Nucleotide Salvage Pathway in Tardiphaga robiniae Vaf 07
Subsystem of EMBL GEMs Tardiphaga robiniae Vaf 07, a genome-scale metabolic model of Tardiphaga robiniae Vaf 07. It holds 96 reactions and 68 genes.
The model file names no subsystems; reactions are grouped by the subsystem or pathway that their identifiers have in BiGG, VMH, KEGG or MetaCyc, so a group may be only a fragment of its pathway.

- AMP + ATP ⇌ 2 ADP in the cytosol. Adenylate kinase (EC 2.7.4.3), encoded by WP_068731457.1.
- AMP + GTP ⇌ ADP + GDP in the cytosol. Adentylate kinase (GTP) (EC 2.7.4.4), encoded by WP_068731457.1.
- ATP → CAMP + Diphosphate in the cytosol. Adenylate cyclase (EC 4.6.1.1), encoded by WP_068730112.1 or WP_068731133.1 or WP_068734208.1 or WP_068735753.1 or WP_068736048.1 or WP_068737835.1.
- CAMP + H2O → AMP + H+ in the cytosol. 3',5'-cyclic-nucleotide phosphodiesterase (EC 3.1.4.53), encoded by WP_068732050.1 or WP_068732692.1 or WP_081421780.1 or WP_086937048.1.
- AMP + H2O → Adenine + Alpha-D-Ribose 5-phosphate in the cytosol. AMP nucleosidase (EC 3.2.2.4), encoded by WP_068732867.1.
- Adenine + H+ + H2O → Hypoxanthine + Ammonium in the cytosol. Adenine deaminase (EC 3.5.4.2), encoded by WP_068735226.1.
- H2O + Hypoxanthine + NAD+ → H+ + NADH + Xanthine in the cytosol. Hypoxanthine dehydrogenase (EC 1.17.1.4), encoded by WP_068734924.1 or WP_068736042.1 or WP_068737032.1 or (WP_068735454.1 and WP_068737032.1 and WP_068737755.1).
- H2O + NAD+ + Xanthine → H+ + NADH + Urate in the cytosol. Xanthine dehydrogenase (EC 1.17.1.4), encoded by WP_068734924.1 or WP_068736042.1 or WP_068736156.1 or WP_068737032.1 or (WP_068735454.1 and WP_068737032.1 and WP_068737755.1).
- 5-Phospho-alpha-D-ribose 1-diphosphate + Xanthine → Diphosphate + Xanthosine 5'-phosphate in the cytosol. Xanthine phosphoribosyltransferase (EC 2.4.2.8), encoded by WP_068736116.1.
- H2O + Xanthosine 5'-phosphate → Phosphate + Xanthosine in the cytosol. 5'-nucleotidase (XMP) (EC 3.1.3.5), encoded by WP_068730793.1 or WP_068737496.1.
- Hypoxanthine + 5-Phospho-alpha-D-ribose 1-diphosphate → IMP + Diphosphate in the cytosol. Hypoxanthine phosphoribosyltransferase (Hypoxanthine) (EC 2.4.2.8), encoded by WP_068736116.1.
- H2O + IMP → Inosine + Phosphate in the cytosol. 5'-nucleotidase (IMP) (EC 3.1.3.5), encoded by WP_068730793.1.
- Inosine + Phosphate ⇌ Hypoxanthine + Alpha-D-Ribose 1-phosphate in the cytosol. Purine-nucleoside phosphorylase (Inosine) (EC 2.4.2.15), no gene assigned.
- Deoxyinosine + Phosphate ⇌ 2-Deoxy-D-ribose 1-phosphate + Hypoxanthine in the cytosol. Purine-nucleoside phosphorylase (Deoxyinosine) (EC 2.4.2.4), no gene assigned.
- Deoxyuridine + Phosphate ⇌ 2-Deoxy-D-ribose 1-phosphate + Uracil in the cytosol. Deoxyuridine phosphorylase (EC 2.4.2.4), no gene assigned.
- 5,6-dihydrouracil + NAD+ ⇌ H+ + NADH + Uracil in the cytosol. Dihydrouracil dehydrogenase (NAD) (EC 1.3.1.1), no gene assigned.
- H+ + NADH + O2 + Uracil → NAD+ + Ureidoacrylate peracid in the cytosol. Pyrimidine oxygenase, encoded by (WP_068732110.1 and WP_068734122.1) or (WP_068734122.1 and WP_068734606.1) or (WP_068734606.1 and WP_068738621.1).
- H2O + Ureidoacrylate peracid → Carbamate + H+ + Peroxyaminoacrylate in the cytosol. Peroxyureidoacrylate hydrolase (EC 3.5.1.110), encoded by WP_068730169.1.
- Carbamate + 2 H+ → CO2 + Ammonium in the cytosol. Carbamate deaminase (EC 4.2.1.104), spontaneous (no gene).
- NADH + Peroxyaminoacrylate → 3-Aminoacrylate + H2O + NAD+ in the cytosol. Peroxyaminoacrylate reductase, encoded by WP_068730170.1.
- 3-Aminoacrylate + H+ + H2O → Malonate semialdehyde + Ammonium in the cytosol. 3-aminoacrylate hydrolase (EC 3.5.1.-), encoded by WP_068730171.1.
- 5-Phospho-alpha-D-ribose 1-diphosphate + Uracil → Diphosphate + UMP in the cytosol. Uracil phosphoribosyltransferase (EC 2.4.2.9), encoded by WP_068736713.1.
- H2O + UMP → Phosphate + Uridine in the cytosol. 5'-nucleotidase (UMP) (EC 3.1.3.5), encoded by WP_068730793.1 or WP_068732791.1 or WP_068737496.1.
- ATP + UMP ⇌ ADP + UDP in the cytosol. UMP kinase (EC 2.7.4.4), encoded by WP_068730323.1 or WP_068730867.1.
- Adenosine + Phosphate ⇌ Adenine + Alpha-D-Ribose 1-phosphate in the cytosol. Purine-nucleoside phosphorylase (Adenosine) (EC 2.4.2.1), encoded by WP_068735860.1.
- Adenine + 5-Phospho-alpha-D-ribose 1-diphosphate → AMP + Diphosphate in the cytosol. Adenine phosphoribosyltransferase (EC 2.4.2.8), encoded by WP_068733118.1.
- Guanosine + Phosphate ⇌ Guanine + Alpha-D-Ribose 1-phosphate in the cytosol. Purine-nucleoside phosphorylase (Guanosine) (EC 2.4.2.15), no gene assigned.
- Guanine + H+ + H2O → Ammonium + Xanthine in the cytosol. Guanine deaminase (EC 3.5.4.3), encoded by WP_068735469.1.
- Guanine + 5-Phospho-alpha-D-ribose 1-diphosphate → GMP + Diphosphate in the cytosol. Guanine phosphoribosyltransferase (EC 2.4.2.8), encoded by WP_068736116.1.
- ATP + GMP ⇌ ADP + GDP in the cytosol. Guanylate kinase (GMP:ATP) (EC 2.7.4.8), encoded by WP_068731060.1.
- GMP + H2O → Guanosine + Phosphate in the cytosol. 5'-nucleotidase (GMP) (EC 3.1.3.5), encoded by WP_068730793.1 or WP_068737496.1.
- ATP + Guanosine → ADP + GMP + H+ in the cytosol. Guanosine kinase (EC 2.7.1.73), no gene assigned.
- ATP + H+ + H2O → ITP + Ammonium in the cytosol. ATP amine hydrolysis (spontaneous) (EC 3.5.4.18), spontaneous (no gene).
- AMP + ITP ⇌ ADP + IDP in the cytosol. Adentylate kinase (ITP), encoded by WP_068731457.1.
- H2O + ITP → H+ + IMP + Diphosphate in the cytosol. Nucleoside triphosphate pyrophosphorylase (itp) (EC 3.6.1.8), encoded by WP_068730254.1.
- Cytosine + H+ + H2O → Ammonium + Uracil in the cytosol. Cytosine deaminase (EC 3.5.4.1), encoded by WP_068733659.1 or WP_068735281.1.
- ATP + CMP ⇌ ADP + CDP in the cytosol. Cytidylate kinase (CMP) (EC 2.7.4.25), encoded by WP_068730323.1.
- ATP + CDP ⇌ ADP + CTP in the cytosol. Nucleoside-diphosphate kinase (ATP:CDP) (EC 2.7.4.6), encoded by WP_068731078.1 or WP_068731457.1.
- CTP + H2O → CMP + H+ + Diphosphate in the cytosol. Nucleoside triphosphate pyrophosphorylase (ctp) (EC 3.6.1.8), encoded by WP_068729358.1 or WP_068731831.1.
- CDP + Reduced thioredoxin → DCDP + H2O + Oxidized thioredoxin in the cytosol. Ribonucleoside-diphosphate reductase (CDP) (EC 1.17.4.1), encoded by WP_068734104.1 or WP_068736751.1 or (WP_068733569.1 and WP_068733571.1).
- ATP + DCMP ⇌ ADP + DCDP in the cytosol. Cytidylate kinase (dCMP) (EC 2.7.4.25), encoded by WP_068730323.1.
- ATP + DCDP ⇌ ADP + DCTP in the cytosol. Nucleoside-diphosphate kinase (ATP:dCDP) (EC 2.7.4.6), encoded by WP_068731078.1 or WP_068731457.1.
- DCTP + H2O → DCMP + H+ + Diphosphate in the cytosol. Nucleoside triphosphate pyrophosphorylase (dctp) (EC 3.6.1.65), encoded by WP_068729358.1 or WP_068731831.1.
- DCMP + H2O → Deoxycytidine + Phosphate in the cytosol. 5'-nucleotidase (dCMP) (EC 3.1.3.89), encoded by WP_068730793.1 or WP_068737496.1.
- 2 GTP → 2 Diphosphate + Cyclic diguanosine monophosphate in the cytosol. Diguanylate cyclase, encoded by WP_068728736.1 or WP_068728787.1 or WP_068728969.1 or WP_068731189.1 or WP_068731809.1 or WP_068732036.1 or WP_068732217.1 or WP_068732381.1 or WP_068733856.1 or WP_068734102.1 or WP_068736613.1 or WP_081421665.1 or WP_081421805.1 or WP_081422030.1.
- GTP + H+ + H2O → Ammonium + XTP in the cytosol. GTP amine hydrolysis (spontaneous), spontaneous (no gene).
- H2O + XTP → H+ + Diphosphate + Xanthosine 5'-phosphate in the cytosol. Nucleoside triphosphate pyrophosphorylase (xtp) (EC 3.6.1.66), encoded by WP_068730254.1.
- GTP → 3',5'-Cyclic GMP + Diphosphate in the cytosol. Guanylate cyclase (EC 4.6.1.2), encoded by WP_068731133.1.
- 3',5'-Cyclic GMP + H2O → GMP + H+ in the cytosol. 3',5'-cyclic-nucleotide phosphodiesterase (EC 3.1.4.35), encoded by WP_068732050.1 or WP_068732692.1 or WP_086937048.1.
- H2O + 5-Phosphoguanylyl(3->5)guanosine → 2 GMP + H+ in the cytosol. Linear diguanylate phosphodiesterase, no gene assigned.
- ATP + GDP ⇌ ADP + GTP in the cytosol. Nucleoside-diphosphate kinase (ATP:GDP) (EC 2.7.4.6), encoded by WP_068731078.1 or WP_068731457.1.
- ATP + UDP ⇌ ADP + UTP in the cytosol. Nucleoside-diphosphate kinase (ATP:UDP) (EC 2.7.4.6), encoded by WP_068731078.1 or WP_068731457.1.
- H2O + UTP → H+ + Diphosphate + UMP in the cytosol. Nucleoside triphosphate pyrophosphorylase (utp) (EC 3.6.1.8), encoded by WP_068731831.1.
- ATP + H+ + Nicotinate D-ribonucleotide ⇌ Deamino-NAD+ + Diphosphate in the cytosol. Nicotinate-nucleotide adenylyltransferase (EC 2.7.7.18), encoded by WP_068730164.1.
- H2O + Xanthosine 5'-phosphate → Phosphate + Xanthosine in the periplasm. 5'-nucleotidase (XMP) (EC 3.1.3.5), encoded by WP_068734549.1.
- H2O + IMP → Inosine + Phosphate in the periplasm. 5'-nucleotidase (IMP) (EC 3.1.3.5), encoded by WP_068734549.1.
- H2O + UMP → Phosphate + Uridine in the periplasm. 5'-nucleotidase (UMP) (EC 3.1.3.5), encoded by WP_068734549.1.
- DCMP + H2O → Deoxycytidine + Phosphate in the periplasm. 5'-nucleotidase (dCMP) (EC 3.1.3.89), encoded by WP_068734549.1.
- CMP + H2O → Cytidine + Phosphate in the cytosol. 5'-nucleotidase (CMP) (EC 3.1.3.91), encoded by WP_068730793.1 or WP_068732791.1 or WP_068737496.1.
- ATP + Cytidine → ADP + CMP + H+ in the cytosol. ATP:cytidine 5'-phosphotransferase (EC 2.7.1.48), no gene assigned.
- CMP + H2O → Cytidine + Phosphate in the periplasm. 5'-nucleotidase (CMP) (EC 3.1.3.91), encoded by WP_068734549.1.
- DTMP + H2O → Phosphate + Thymidine in the periplasm. 5'-nucleotidase (dTMP) (EC 3.1.3.89), encoded by WP_068734549.1.
- DAMP + H2O → Deoxyadenosine + Phosphate in the periplasm. 5'-nucleotidase (dAMP) (EC 3.1.3.89), encoded by WP_068734549.1.
- AMP + H2O → Adenosine + Phosphate in the cytosol. 5'-nucleotidase (AMP) (EC 3.1.3.5), encoded by WP_068730793.1 or WP_068737496.1.
- Adenosine + ATP → ADP + AMP + H+ in the cytosol. Adenosine kinase (EC 2.7.1.74), encoded by WP_068730019.1 or WP_068731457.1.
- AMP + H2O → Adenosine + Phosphate in the periplasm. 5'-nucleotidase (AMP) (EC 3.1.3.5), encoded by WP_068734549.1.
- DGMP + H2O → Deoxyguanosine + Phosphate in the periplasm. 5'-nucleotidase (dGMP) (EC 3.1.3.89), encoded by WP_068734549.1.
- GMP + H2O → Guanosine + Phosphate in the periplasm. 5'-nucleotidase (GMP) (EC 3.1.3.5), encoded by WP_068734549.1.
- GTP + H2O → GMP + H+ + Diphosphate in the cytosol. Nucleoside triphosphate pyrophosphorylase (gtp) (EC 3.6.1.8), encoded by WP_068729358.1 or WP_068731831.1.
- ATP + H2O → AMP + H+ + Diphosphate in the cytosol. Nucleoside triphosphate pyrophosphorylase (atp) (EC 3.6.1.8), encoded by WP_068731831.1.
- ADP + Reduced thioredoxin → DADP + H2O + Oxidized thioredoxin in the cytosol. Ribonucleoside-diphosphate reductase (ADP) (EC 1.17.4.1), encoded by WP_068734104.1 or WP_068736751.1 or (WP_068733569.1 and WP_068733571.1).
- ATP + DAMP ⇌ ADP + DADP in the cytosol. Deoxyadenylate kinase (EC 2.7.4.3), encoded by WP_068731457.1.
- ATP + DADP ⇌ ADP + DATP in the cytosol. Nucleoside-diphosphate kinase (ATP:dADP) (EC 2.7.4.6), encoded by WP_068731078.1 or WP_068731457.1.
- DATP + H+ + H2O → DITP + Ammonium in the cytosol. DATP amine hydrolysis (spontaneous), spontaneous (no gene).
- DITP + H2O → DIMP + H+ + Diphosphate in the cytosol. Nucleoside triphosphate pyrophosphorylase (ditp) (EC 3.6.1.66), encoded by WP_068730254.1.
- DIMP + H2O → Deoxyinosine + Phosphate in the cytosol. 5'-nucleotidase (dIMP), encoded by WP_068730793.1.
- DATP + H2O → DAMP + H+ + Diphosphate in the cytosol. Nucleoside triphosphate pyrophosphorylase (datp) (EC 3.6.1.19), encoded by WP_068731831.1.
- DAMP + H2O → Deoxyadenosine + Phosphate in the cytosol. 5'-nucleotidase (dAMP) (EC 3.1.3.89), encoded by WP_068730793.1 or WP_068737496.1.
- GDP + Reduced thioredoxin → DGDP + H2O + Oxidized thioredoxin in the cytosol. Ribonucleoside-diphosphate reductase (GDP) (EC 1.17.4.1), encoded by WP_068734104.1 or WP_068736751.1 or (WP_068733569.1 and WP_068733571.1).
- ATP + DGMP ⇌ ADP + DGDP in the cytosol. Deoxyguanylate kinase (dGMP:ATP) (EC 2.7.4.8), encoded by WP_068731060.1.
- ATP + DGDP ⇌ ADP + DGTP in the cytosol. Nucleoside-diphosphate kinase (ATP:dGDP) (EC 2.7.4.6), encoded by WP_068731078.1 or WP_068731457.1.
- DGTP + H2O → DGMP + H+ + Diphosphate in the cytosol. Nucleoside triphosphate pyrophosphorylase (dgtp) (EC 3.6.1.19), encoded by WP_068729358.1 or WP_068731831.1.
- DGMP + H2O → Deoxyguanosine + Phosphate in the cytosol. 5'-nucleotidase (dGMP) (EC 3.1.3.89), encoded by WP_068730793.1 or WP_068737496.1.
- DGTP + H2O → Deoxyguanosine + Inorganic triphosphate in the cytosol. Nucleoside triphosphate tripolyhydrolase (EC 3.1.5.1), encoded by WP_081421768.1.
- Reduced thioredoxin + UDP → DUDP + H2O + Oxidized thioredoxin in the cytosol. Ribonucleoside-diphosphate reductase (UDP) (EC 1.17.4.1), encoded by WP_068734104.1 or WP_068736751.1 or (WP_068733569.1 and WP_068733571.1).
- ATP + DUDP ⇌ ADP + DUTP in the cytosol. Nucleoside-diphosphate kinase (ATP:dUDP) (EC 2.7.4.6), encoded by WP_068731078.1 or WP_068731457.1.
- DUTP + H2O → DUMP + H+ + Diphosphate in the cytosol. DUTP diphosphatase (EC 3.6.1.23), encoded by WP_068734114.1.
- DUMP + H2O → Deoxyuridine + Phosphate in the cytosol. 5'-nucleotidase (dUMP) (EC 3.1.3.89), encoded by WP_068730793.1 or WP_068737496.1.
- ATP + Deoxyuridine → ADP + DUMP + H+ in the cytosol. Deoxyuridine kinase (ATP:Deoxyuridine) (EC 2.7.1.21), no gene assigned.
- DUMP + 5,10-Methylenetetrahydrofolate → 7,8-Dihydrofolate + DTMP in the cytosol. Thymidylate synthase (EC 2.1.1.45), encoded by WP_068734030.1.
- ATP + DTMP ⇌ ADP + DTDP in the cytosol. DTMP kinase (EC 2.7.4.9), encoded by WP_068731773.1.
- ATP + DTDP ⇌ ADP + DTTP in the cytosol. Nucleoside-diphosphate kinase (ATP:dTDP) (EC 2.7.4.6), encoded by WP_068731078.1 or WP_068731457.1.
- DTTP + H2O → DTMP + H+ + Diphosphate in the cytosol. Nucleoside triphosphate pyrophosphorylase (dttp) (EC 3.6.1.19), encoded by WP_068731831.1.
- DTMP + H2O → Phosphate + Thymidine in the cytosol. 5'-nucleotidase (dTMP) (EC 3.1.3.89), encoded by WP_068730793.1 or WP_068737496.1.
- ATP + Thymidine → ADP + DTMP + H+ in the cytosol. Thymidine kinase (ATP:thymidine) (EC 2.7.1.21), no gene assigned.
- ATP + DUMP ⇌ ADP + DUDP in the cytosol. Uridylate kinase (dUMP) (EC 2.7.4.9), encoded by WP_068730867.1.